Organism: Ditibartonella apihabitans. Proteins placed by automatic annotation (unreviewed entries).

Member: 7-cyano-7-deazaguanine synthase (EC 6.3.4.20). Genes: queC (BBC0178_011860, A0A1U9MB26)
  7-carboxy-7-carbaguanine + NH4(+) + 2 ATP = 7-cyano-7-carbaguanine + 2 AMP + 2 diphosphate + 2 H(+) [RHEA:27982]

Pathway: 7-cyano-7-deazaguanine biosynthesis (purine metabolism) in Ditibartonella apihabitans.
